Acarbose and validamycin biosynthesis - Beggiatoa leptomitoformis
KEGG pathway blep00525
Organism: Beggiatoa leptomitoformis (Prokaryotes > Bacteria > other Gammaproteobacteria > Beggiatoa)
Genes are placed on KEGG's reference pathway by orthology. The organism may not use every step.
Class: Metabolism > Biosynthesis of other secondary metabolites

Reactions
* D-Glucose 1-phosphate => dTDP-glucose. dTTP + D-Glucose 1-phosphate <=> Diphosphate + dTDP-glucose (R02328, EC 2.7.7.24). Catalysed by glucose-1-phosphate thymidylyltransferase: rfbA (AL038_11815).
* dTDP-glucose => dTDP-4-oxo-6-deoxy-D-glucose. dTDP-glucose <=> dTDP-4-oxo-6-deoxy-D-glucose + H2O (R06513, EC 4.2.1.46). Catalysed by dTDP-glucose 4,6-dehydratase: rfbB (AL038_11820).
